MapMan bin: Vesicle trafficking > post-Golgi trafficking > clathrin coated vesicle (CCV) machinery > TPLATE cargo co-adaptor complex > component TASH3
Species: Oryza alta
Database: MapMan bin assignment (PLAZA 5.0)
Identifier: 22.3.1.7.5
Parent bin: Vesicle trafficking > post-Golgi trafficking > clathrin coated vesicle (CCV) machinery > TPLATE cargo co-adaptor complex

Genes assigned to this bin (2):
- GWHGAZTO001679
- GWHGAZTO023248
